Pathway: Propanoate metabolism - Shewanella psychrotolerans
KEGG pathway spsj00640
Organism: Shewanella psychrotolerans (Prokaryotes > Bacteria > other Gammaproteobacteria > Shewanella)
Derived from the reference map by orthology, which does not show that the pathway is active here.
Only part of this genome's gene assignments is listed here.
Class: Metabolism > Carbohydrate metabolism

[Methylcitrate cycle (module M00982, complete in this genome)]
(1) Oxaloacetate + Propanoyl-CoA <=> 2-Methylcitrate. 2-Methylcitrate + CoA <=> Propanoyl-CoA + Oxaloacetate + H2O (R00931, EC 2.3.3.5). Catalysed by 2-methylcitrate synthase: prpC (K0I62_10505).
(2) 2-Methylcitrate => 2-Methyl-trans-aconitate. 2-Methylcitrate <=> 2-Methyl-trans-aconitate + H2O (R11263, EC 4.2.1.117). Catalysed by 2-methylcitrate dehydratase (2-methyl-trans-aconitate forming): acnD (K0I62_10500).
(3) 2-Methyl-trans-aconitate <=> (Z)-But-2-ene-1,2,3-tricarboxylate (R11264, EC 5.3.3.-). Catalysed by 2-methylaconitate isomerase: prpF (K0I62_10495).
(4) (Z)-But-2-ene-1,2,3-tricarboxylate <=> (2S,3R)-3-Hydroxybutane-1,2,3-tricarboxylate. (2S,3R)-3-Hydroxybutane-1,2,3-tricarboxylate <=> (Z)-But-2-ene-1,2,3-tricarboxylate + H2O (R04425, EC 4.2.1.99). Catalysed by aconitate hydratase 2 / 2-methylisocitrate dehydratase: acnB (K0I62_17215).
(5) (2S,3R)-3-Hydroxybutane-1,2,3-tricarboxylate <=> Succinate. (2S,3R)-3-Hydroxybutane-1,2,3-tricarboxylate <=> Pyruvate + Succinate (R00409, EC 4.1.3.30). Catalysed by isocitrate/methylisocitrate lyase: aceA (K0I62_05815); methylisocitrate lyase: prpB (K0I62_10510).
(6) Succinate => Fumarate. Quinone + Succinate <=> Hydroquinone + Fumarate (R02164, EC 1.3.5.1). Catalysed by succinate dehydrogenase flavoprotein subunit: sdhA (K0I62_11570); succinate dehydrogenase iron-sulfur subunit: K0I62_11565; succinate dehydrogenase cytochrome b subunit: sdhC (K0I62_11580); succinate dehydrogenase membrane anchor subunit: sdhD (K0I62_11575).
(7) Fumarate => (S)-Malate. (S)-Malate <=> Fumarate + H2O (R01082, EC 4.2.1.2). Catalysed by fumarate hydratase, class I: K0I62_10180; fumarate hydratase, class II: K0I62_00320.
(8) (S)-Malate => Oxaloacetate. (S)-Malate + NAD+ <=> Oxaloacetate + NADH + H+ (R00342, EC 1.1.1.37). Catalysed by malate dehydrogenase: mdh (K0I62_04015).

[Further reactions]
* Propenoyl-CoA <=> 3-Hydroxypropionyl-CoA. 3-Hydroxypropionyl-CoA <=> Propenoyl-CoA + H2O (R03045, EC 4.2.1.17). Catalysed by enoyl-CoA hydratase: K0I62_01350, K0I62_02760; 3-hydroxyacyl-CoA dehydrogenase / enoyl-CoA hydratase / 3-hydroxybutyryl-CoA epimerase: fadJ (K0I62_07080); 3-hydroxyacyl-CoA dehydrogenase / enoyl-CoA hydratase / 3-hydroxybutyryl-CoA epimerase / enoyl-CoA isomerase: fadB (K0I62_00090).
* Propanoyl-CoA <=> Propionyladenylate. Propionyladenylate + CoA <=> AMP + Propanoyl-CoA (R00926, EC 6.2.1.1, 6.2.1.17). Catalysed by acetyl-CoA synthetase: acs (K0I62_12035); propionyl-CoA synthetase: K0I62_06385.
* Propionyladenylate <=> Propanoate. ATP + Propanoate <=> Diphosphate + Propionyladenylate (R01354, EC 6.2.1.1, 6.2.1.17). Catalysed by acetyl-CoA synthetase: acs; propionyl-CoA synthetase: K0I62_06385.
* Propanoyl phosphate <=> Propanoyl-CoA. Propanoyl-CoA + Orthophosphate <=> Propanoyl phosphate + CoA (R00921, EC 2.3.1.8). Catalysed by phosphate acetyltransferase: pta (K0I62_07390).
* 2-Oxobutanoate <=> Propanoyl-CoA. 2-Oxobutanoate + CoA <=> Propanoyl-CoA + Formate (R06987, EC 2.3.1.54). Catalysed by formate C-acetyltransferase: pflB (K0I62_07410).
* Enzyme N6-(S-propyldihydrolipoyl)lysine => Enzyme N6-(dihydrolipoyl)lysine + Propanoyl-CoA. Propanoyl-CoA + Enzyme N6-(dihydrolipoyl)lysine <=> CoA + Enzyme N6-(S-propyldihydrolipoyl)lysine (R10998, EC 2.3.1.168). Catalysed by 2-oxoisovalerate dehydrogenase E2 component (dihydrolipoyl transacylase): K0I62_10065.
* Enzyme N6-(dihydrolipoyl)lysine => Enzyme N6-(lipoyl)lysine. Enzyme N6-(dihydrolipoyl)lysine + NAD+ <=> Enzyme N6-(lipoyl)lysine + NADH + H+ (R07618, EC 1.8.1.4). Catalysed by dihydrolipoyl dehydrogenase: lpdA (K0I62_17240).
* Propanoate <=> Propanoyl phosphate. ATP + Propanoate <=> ADP + Propanoyl phosphate (R01353, EC 2.7.2.1). Catalysed by acetate kinase: ackA (K0I62_07395).
* 3-Oxopropanoate <=> beta-Alanine. L-Alanine + 3-Oxopropanoate <=> Pyruvate + beta-Alanine (R00907, EC 2.6.1.18). Catalysed by beta-alanine--pyruvate transaminase: K0I62_04405.
* beta-Alanine <=> 3-Oxopropanoate. beta-Alanine + 2-Oxoglutarate <=> 3-Oxopropanoate + L-Glutamate (R00908, EC 2.6.1.19). Catalysed by 4-aminobutyrate aminotransferase / (S)-3-amino-2-methylpropionate transaminase / 5-aminovalerate transaminase: gabT (K0I62_16100).
* Acetyl-CoA => Malonyl-CoA. ATP + Acetyl-CoA + HCO3- <=> ADP + Orthophosphate + Malonyl-CoA (R00742, EC 6.4.1.2). Catalysed by acetyl-CoA carboxylase, biotin carboxylase subunit: accC (K0I62_16995); acetyl-CoA carboxylase biotin carboxyl carrier protein: accB (K0I62_16990).
* Succinate <=> Succinyl-CoA. ATP + Succinate + CoA <=> ADP + Orthophosphate + Succinyl-CoA (R00405, EC 6.2.1.5). Catalysed by succinyl-CoA synthetase alpha subunit: sucD (K0I62_11545); succinyl-CoA synthetase beta subunit: sucC (K0I62_11550).
* Methylglyoxal => Hydroxyacetone. Methylglyoxal + NADPH + H+ <=> Hydroxyacetone + NADP+ (R02528, EC 1.1.1.-). Catalysed by NADP-dependent alcohol dehydrogenase: K0I62_00325.

[Modules complete in this genome]
* Methylcitrate cycle (M00982)
